Organism: Fragaria vesca
Source: MapMan bin assignment (PLAZA 5.0)

Lactoyl-glutathione lyase (5):
FvH4_2g35710, FvH4_3g19740, FvH4_1g05730, FvH4_3g30960, FvH4_3g01920

Hydroxy-acyl-glutathione hydrolase (2):
FvH4_3g41770, FvH4_7g26250

Glutathione-independent glyoxalase (1):
FvH4_7g05680

D-lactate dehydrogenase (1):
FvH4_6g21120

MapMan bin: Cellular respiration > glycolysis > methylglyoxal degradation
Identifier: 2.1.2
Parent bin: Cellular respiration > glycolysis
Child terms with annotated genes: Cellular respiration > glycolysis > methylglyoxal degradation > lactoyl-glutathione lyase (GLX1) (5); Cellular respiration > glycolysis > methylglyoxal degradation > hydroxy-acyl-glutathione hydrolase (GLX2) (2); Cellular respiration > glycolysis > methylglyoxal degradation > glutathione-independent glyoxalase (GLY-III) (1); Cellular respiration > glycolysis > methylglyoxal degradation > D-lactate dehydrogenase (1)
